Mismatch repair - Pantoea allii
KEGG pathway palt03430
Organism: Pantoea allii (Prokaryotes > Bacteria > Enterobacteria > Pantoea)
Genes are placed on KEGG's reference pathway by orthology. The organism may not use every step.
Only part of this genome's gene assignments is listed here.
Class: Genetic Information Processing > Replication and repair

Genes:
sbcB (ACRPH8_08140): exodeoxyribonuclease I [K01141; EC 3.1.11.1]
dnaE (ACRPH8_17920): DNA polymerase III subunit alpha [K02337; EC 2.7.7.7]
dnaN (ACRPH8_00010): DNA polymerase III subunit beta [K02338; EC 2.7.7.7]
holB (ACRPH8_13955): DNA polymerase III subunit delta' [K02341; EC 2.7.7.7]
dnaQ (ACRPH8_17785): DNA polymerase III subunit epsilon [K02342; EC 2.7.7.7]
dnaX (ACRPH8_16805): DNA polymerase III subunit gamma/tau [K02343; EC 2.7.7.7]
mutS (ACRPH8_05060): DNA mismatch repair protein MutS [K03555]
mutL (ACRPH8_02610): DNA mismatch repair protein MutL [K03572]
mutH (ACRPH8_04670): DNA mismatch repair protein MutH [K03573]
xseA (ACRPH8_06040): exodeoxyribonuclease VII large subunit [K03601; EC 3.1.11.6]
xseB (ACRPH8_17060): exodeoxyribonuclease VII small subunit [K03602; EC 3.1.11.6]
recJ (ACRPH8_04615): single-stranded-DNA-specific exonuclease [K07462; EC 3.1.-.-]
exoX (ACRPH8_09555): exodeoxyribonuclease X [K10857; EC 3.1.11.-]
